Glycogen biosynthesis in Flavobacterium cyanobacteriorum

Class: Glycan biosynthesis. Proteins placed by automatic annotation (unreviewed entries).

Other members. Genes: glgB (CHU92_06665, A0A255ZB25)
